Vesicle trafficking > post-Golgi trafficking > vesicle tethering > TRAPP-II complex-specific components > component TRS120/VAN4
Zea mays, MapMan bin assignment (PLAZA 5.0)

Identifier: 22.3.4.6.1
Parent bin: Vesicle trafficking > post-Golgi trafficking > vesicle tethering > TRAPP-II complex-specific components

Genes assigned to this bin (3):
- LOC103646252 (trafficking protein particle complex II-specific subunit 120 homolog)
- Zm00001eb426000
- Zm00001eb426010
